# Carbohydrate metabolism > starch metabolism > degradation > hydrolysis and phosphorolysis > plastidial alpha-glucan phosphorylase (PHS1)

Organism: Physcomitrium patens
Source: MapMan bin assignment (MapMan store resource 542)

Genes assigned to this bin (3):
- pp3c6_14860v3.1
- pp3c6_24700v3.1
- pp3c1_12800v3.1

Identifier: 3.2.3.3.4
Parent bin: Carbohydrate metabolism > starch metabolism > degradation > hydrolysis and phosphorolysis
